Pathway: Folate biosynthesis - Petrimonas mucosa
KEGG pathway pmuc00790
Organism: Petrimonas mucosa (Prokaryotes > Bacteria > Bacteroidota > Petrimonas)
Genes are placed on KEGG's reference pathway by orthology. The organism may not use every step.
Class: Metabolism > Metabolism of cofactors and vitamins

Tetrahydrofolate biosynthesis, GTP => THF (module M00126, complete in this genome):
Step 1: GTP => Formamidopyrimidine nucleoside triphosphate. GTP + H2O <=> Formamidopyrimidine nucleoside triphosphate (R00428, EC 3.5.4.16). Catalysed by GTP cyclohydrolase IA: folE (ING2E5A_2779).
Step 2: Formamidopyrimidine nucleoside triphosphate => 2,5-Diaminopyrimidine nucleoside triphosphate. Formamidopyrimidine nucleoside triphosphate + H2O <=> 2,5-Diaminopyrimidine nucleoside triphosphate + Formate (R05046, EC 3.5.4.16). Catalysed by GTP cyclohydrolase IA: folE.
Step 3: 2,5-Diaminopyrimidine nucleoside triphosphate <=> 2,5-Diamino-6-(5'-triphosphoryl-3',4'-trihydroxy-2'-oxopentyl)-amino-4-oxopyrimidine (R05048, EC 3.5.4.16). Catalysed by GTP cyclohydrolase IA: folE.
Step 4: 2,5-Diamino-6-(5'-triphosphoryl-3',4'-trihydroxy-2'-oxopentyl)-amino-4-oxopyrimidine => 7,8-Dihydroneopterin 3'-triphosphate. 7,8-Dihydroneopterin 3'-triphosphate + H2O <=> 2,5-Diamino-6-(5'-triphosphoryl-3',4'-trihydroxy-2'-oxopentyl)-amino-4-oxopyrimidine (R04639, EC 3.5.4.16). Catalysed by GTP cyclohydrolase IA: folE.
Step 5: 7,8-Dihydroneopterin 3'-triphosphate => Dihydroneopterin phosphate. Reaction R04638. No gene is listed for this step.
Step 6: Dihydroneopterin phosphate => 7,8-Dihydroneopterin. Reaction R04621. No gene is listed for this step.
- Alternative to steps 5-6: 7,8-Dihydroneopterin 3'-triphosphate => 7,8-Dihydroneopterin. 7,8-Dihydroneopterin 3'-triphosphate + 3 H2O <=> 7,8-Dihydroneopterin + 3 Orthophosphate (R04620, EC 3.1.3.1). Catalysed by alkaline phosphatase: phoB1 (ING2E5A_0694), phoA1 (ING2E5A_0862), phoB5 (ING2E5A_1343).
Step 7: 7,8-Dihydroneopterin => 6-(Hydroxymethyl)-7,8-dihydropterin. 7,8-Dihydroneopterin <=> Glycolaldehyde + 6-(Hydroxymethyl)-7,8-dihydropterin (R03504, EC 4.1.2.25). Catalysed by 7,8-dihydroneopterin aldolase/epimerase/oxygenase: folB (ING2E5A_1289).
Step 8: 6-(Hydroxymethyl)-7,8-dihydropterin => 6-Hydroxymethyl-7,8-dihydropterin diphosphate. ATP + 6-(Hydroxymethyl)-7,8-dihydropterin <=> AMP + 6-Hydroxymethyl-7,8-dihydropterin diphosphate (R03503, EC 2.7.6.3). Catalysed by 2-amino-4-hydroxy-6-hydroxymethyldihydropteridine diphosphokinase: ING2E5A_1716, fol1 (ING2E5A_1875).
Step 9: From the product of step 7: 6-(Hydroxymethyl)-7,8-dihydropterin => Dihydropteroate. 6-(Hydroxymethyl)-7,8-dihydropterin + 4-Aminobenzoate <=> Dihydropteroate + H2O (R03066, EC 2.5.1.15). Catalysed by dihydropteroate synthase: folP (ING2E5A_3068).
Step 10: From the product of step 8: 6-Hydroxymethyl-7,8-dihydropterin diphosphate => Dihydropteroate. 6-Hydroxymethyl-7,8-dihydropterin diphosphate + 4-Aminobenzoate <=> Diphosphate + Dihydropteroate (R03067, EC 2.5.1.15). Catalysed by dihydropteroate synthase: folP.
Step 11: Dihydropteroate => Dihydrofolate. ATP + Dihydropteroate + L-Glutamate <=> ADP + Orthophosphate + Dihydrofolate (R02237, EC 6.3.2.12, 6.3.2.17). Catalysed by dihydrofolate synthase / folylpolyglutamate synthase: folC (ING2E5A_1810).
Step 12: Dihydrofolate <=> Tetrahydrofolate. Tetrahydrofolate + NAD+ <=> Dihydrofolate + NADH + H+ (R00936, EC 1.5.1.3). Catalysed by dihydrofolate reductase: dfrA (ING2E5A_1813). Alternatively: Tetrahydrofolate + NADP+ <=> Dihydrofolate + NADPH + H+ (R00939, EC 1.5.1.3). Catalysed by dihydrofolate reductase: dfrA.

PreQ1 biosynthesis, GTP => 7-Aminomethyl-7-deazaguanine (module M00988, complete in this genome):
Step 1: GTP => Formamidopyrimidine nucleoside triphosphate. Reaction R00428 (folE), as in step 1 of module M00126.
Step 2: Formamidopyrimidine nucleoside triphosphate => 2,5-Diaminopyrimidine nucleoside triphosphate. Reaction R05046 (folE), as in step 2 of module M00126.
Step 3: 2,5-Diaminopyrimidine nucleoside triphosphate => 2,5-Diamino-6-(5'-triphosphoryl-3',4'-trihydroxy-2'-oxopentyl)-amino-4-oxopyrimidine. Reaction R05048 (folE), as in step 3 of module M00126.
Step 4: 2,5-Diamino-6-(5'-triphosphoryl-3',4'-trihydroxy-2'-oxopentyl)-amino-4-oxopyrimidine => 7,8-Dihydroneopterin 3'-triphosphate. Reaction R04639 (folE), as in step 4 of module M00126.
Step 5: 7,8-Dihydroneopterin 3'-triphosphate => 6-Carboxy-5,6,7,8-tetrahydropterin. 7,8-Dihydroneopterin 3'-triphosphate + H2O <=> 6-Carboxy-5,6,7,8-tetrahydropterin + Acetaldehyde + Triphosphate (R09959, EC 4.1.2.50). Catalysed by 6-pyruvoyltetrahydropterin/6-carboxytetrahydropterin synthase: queD (ING2E5A_0196).
Step 6: 6-Carboxy-5,6,7,8-tetrahydropterin => 7-Carboxy-7-carbaguanine. 6-Carboxy-5,6,7,8-tetrahydropterin <=> 7-Carboxy-7-carbaguanine + Ammonia (R10002, EC 4.3.99.3). Catalysed by 7-carboxy-7-deazaguanine synthase: queE (ING2E5A_0195).
Step 7: 7-Carboxy-7-carbaguanine => 7-Cyano-7-carbaguanine. 2 ATP + Ammonia + 7-Carboxy-7-carbaguanine <=> 2 AMP + 2 Diphosphate + 7-Cyano-7-carbaguanine (R09978, EC 6.3.4.20). Catalysed by 7-cyano-7-deazaguanine synthase: queC (ING2E5A_1622).
Step 8: 7-Cyano-7-carbaguanine => 7-Aminomethyl-7-carbaguanine. 7-Aminomethyl-7-carbaguanine + 2 NADP+ <=> 7-Cyano-7-carbaguanine + 2 NADPH + 2 H+ (R07605, EC 1.7.1.13). Catalysed by 7-cyano-7-deazaguanine reductase: queF (ING2E5A_1621).

Further reactions:
- GTP => 2,5-Diamino-6-(5-phospho-D-ribosylamino)pyrimidin-4(3H)-one. GTP + 4 H2O <=> Formate + 2,5-Diamino-6-(5-phospho-D-ribosylamino)pyrimidin-4(3H)-one + 2 Orthophosphate (R00425, EC 3.5.4.25). Catalysed by 3,4-dihydroxy 2-butanone 4-phosphate synthase / GTP cyclohydrolase II: ribBA (ING2E5A_1385).
- 7,8-Dihydroneopterin 3'-triphosphate => 6-Pyruvoyltetrahydropterin. 7,8-Dihydroneopterin 3'-triphosphate <=> 6-Pyruvoyltetrahydropterin + Triphosphate (R04286, EC 4.2.3.12). Catalysed by 6-pyruvoyltetrahydropterin/6-carboxytetrahydropterin synthase: queD.
- 7,8-Dihydroneopterin => 7,8-Dihydroxanthopterin. 7,8-Dihydroneopterin + Oxygen <=> 7,8-Dihydroxanthopterin + Formate + Glycolaldehyde (R11037, EC 1.13.11.81). Catalysed by 7,8-dihydroneopterin aldolase/epimerase/oxygenase: folB.
- 7,8-Dihydroneopterin <=> 7,8-Dihydromonapterin (R11073, EC 5.1.99.8). Catalysed by 7,8-dihydroneopterin aldolase/epimerase/oxygenase: folB.
- 4-(beta-D-Ribofuranosyl)aniline 5'-phosphate + 6-Hydroxymethyl-7,8-dihydropterin diphosphate => N-[(7,8-Dihydropterin-6-yl)methyl]-4-(beta-D-ribofuranosyl)aniline 5'-phosphate. 6-Hydroxymethyl-7,8-dihydropterin diphosphate + 4-(beta-D-Ribofuranosyl)aniline 5'-phosphate <=> N-[(7,8-Dihydropterin-6-yl)methyl]-4-(beta-D-ribofuranosyl)aniline 5'-phosphate + Diphosphate (R10339, EC 2.5.1.105). Catalysed by 7,8-dihydropterin-6-yl-methyl-4-(beta-D-ribofuranosyl)aminobenzene 5'-phosphate synthase: ING2E5A_2633.
- Dihydrofolate <=> Folate. Dihydrofolate + NAD+ <=> Folate + NADH + H+ (R02235, EC 1.5.1.3). Catalysed by dihydrofolate reductase: dfrA.
- Folate => Tetrahydrofolate. Tetrahydrofolate + 2 NAD+ <=> Folate + 2 NADH + 2 H+ (R00937, EC 1.5.1.3). Catalysed by dihydrofolate reductase: dfrA.
- Tetrahydrofolate <=> THF-L-glutamate. ATP + Tetrahydrofolate + L-Glutamate <=> ADP + Orthophosphate + THF-L-glutamate (R00942, EC 6.3.2.17). Catalysed by dihydrofolate synthase / folylpolyglutamate synthase: folC.
- Folate => Tetrahydrofolate. Tetrahydrofolate + 2 NADP+ <=> Folate + 2 NADPH + 2 H+ (R00940, EC 1.5.1.3). Catalysed by dihydrofolate reductase: dfrA.
- Dihydrofolate <=> Folate. Dihydrofolate + NADP+ <=> Folate + NADPH + H+ (R02236, EC 1.5.1.3). Catalysed by dihydrofolate reductase: dfrA.
- 7,8-Dihydrobiopterin => Tetrahydrobiopterin. Tetrahydrobiopterin + NADP+ <=> 7,8-Dihydrobiopterin + NADPH + H+ (R11765, EC 1.5.1.3). Catalysed by dihydrofolate reductase: dfrA.
- Chorismate => 4-Amino-4-deoxychorismate. Chorismate + L-Glutamine <=> 4-Amino-4-deoxychorismate + L-Glutamate (R01716, EC 2.6.1.85). Catalysed by para-aminobenzoate synthetase component I: ING2E5A_2811.
- 4-Amino-4-deoxychorismate => 4-Aminobenzoate. 4-Amino-4-deoxychorismate <=> 4-Aminobenzoate + Pyruvate (R05553, EC 4.1.3.38). Catalysed by 4-amino-4-deoxychorismate lyase: ING2E5A_2810.
- THF-polyglutamate <=> THF-polyglutamate. ATP + THF-polyglutamate(n) + L-Glutamate <=> ADP + Orthophosphate + THF-polyglutamate(n+1) (R04241, EC 6.3.2.17). Catalysed by dihydrofolate synthase / folylpolyglutamate synthase: folC.

Compounds on the reference map, across all species:
GTP; Tetrahydrofolate; 5-Phospho-alpha-D-ribose 1-diphosphate; 4-Hydroxybenzoate; Chorismate; Glycolaldehyde; Dihydrobiopterin; Tetrahydrobiopterin; Dihydrofolate; Folate; 4-Aminobenzoate; Sepiapterin; Dihydropteroate; 5,6,7,8-Tetrahydromethanopterin; 6-(Hydroxymethyl)-7,8-dihydropterin; 2,5-Diamino-6-(5-phospho-D-ribosylamino)pyrimidin-4(3H)-one; Pyrimidodiazepine; 7,8-Dihydrobiopterin; THF-polyglutamate; 6-Pyruvoyltetrahydropterin; 6-Lactoyl-5,6,7,8-tetrahydropterin; 6-Hydroxymethyl-7,8-dihydropterin diphosphate; 7,8-Dihydroneopterin; 7,8-Dihydroneopterin 3'-triphosphate; Formamidopyrimidine nucleoside triphosphate; 2,5-Diaminopyrimidine nucleoside triphosphate; Molybdopterin; Dihydroneopterin phosphate; Neopterin; 7,8-Dihydromethanopterin; 2,5-Diamino-6-(5'-triphosphoryl-3',4'-trihydroxy-2'-oxopentyl)-amino-4-oxopyrimidine; Biopterin; THF-L-glutamate; 4-Amino-4-deoxychorismate; 4a-Hydroxytetrahydrobiopterin; 7-Cyano-7-carbaguanine; 7-Aminomethyl-7-carbaguanine; Molybdoenzyme molybdenum cofactor; Precursor Z; Tetrahydrosarcinapterin; Adenylated molybdopterin; Guanylyl molybdenum cofactor; 6-Carboxy-5,6,7,8-tetrahydropterin; 7-Carboxy-7-carbaguanine; L-threo-Tetrahydrobiopterin; 4-(beta-D-Ribofuranosyl)aniline 5'-phosphate; N-[(7,8-Dihydropterin-6-yl)methyl]-4-(beta-D-ribofuranosyl)aniline 5'-phosphate; 7,8-Dihydroneopterin 2'-phosphate; 7,8-Dihydroneopterin 2',3'-cyclic phosphate; 5,6,7,8-Tetrahydromonapterin; 7,8-Dihydromonapterin; 7,8-Dihydroxanthopterin; 7,8-Dihydromonapterin 3'-triphosphate; 4-(beta-D-Ribofuranosyl)phenol 5'-phosphate; (8S)-3',8-Cyclo-7,8-dihydroguanosine 5'-triphosphate; Cytidylyl molybdenum cofactor; Thio-molybdenum cofactor; 6-(1'-Hydroxy-2'-oxopropyl)-tetrahydropterin

Modules complete in this genome:
- Tetrahydrofolate biosynthesis, GTP => THF (M00126)
- PreQ1 biosynthesis, GTP => 7-Aminomethyl-7-deazaguanine (M00988)

Related pathways:
- Purine metabolism; Benzoate degradation; Phenylalanine, tyrosine and tryptophan biosynthesis; One carbon pool by folate; Methane metabolism
